Pathway: Cobalamin transport and metabolism - Contarinia nasturtii (swede midge)
KEGG pathway cns04980
Organism: Contarinia nasturtii (swede midge) (Eukaryotes > Animals > Insects > Diptera)
Genes are placed on KEGG's reference pathway by orthology. The organism may not use every step.
Class: Organismal Systems > Digestive system

Interactions and regulation (reference wiring, genes placed by orthology)
* Key: -> activation, -| inhibition, => induced expression, =| repressed expression, --- binding, -+- dissociation, ..> indirect effect, -/- lost interaction, ... state change.
* [Methionine synthase]-cob(II)alamin -> 116339537 [MTRR] (binding/association)

Genes
* 116339537: methionine synthase reductase [K00597; EC 1.16.1.8]
* Hcf (116351495): host cell factor 2 isoform X1 [K14966]
* 116343296: peroxiredoxin 1 [K13279; EC 1.11.1.24]
